# RNA polymerase - Lingula anatina
KEGG pathway lak03020
Organism: Lingula anatina (Eukaryotes > Animals > other Protostomes > Brachiopoda)
Derived from the reference map by orthology, which does not show that the pathway is active here.
Class: Genetic Information Processing > Transcription

Genes
106166442: DNA-directed RNA polymerase II subunit RPB2 [K03010; EC 2.7.7.6]
112042136: DNA-directed RNA polymerase II subunit RPB2-like [K03010; EC 2.7.7.6]
106167031: DNA-directed RNA polymerase II subunit RPB1 [K03006; EC 2.7.7.6]
106180290: DNA-directed RNA polymerase II subunit RPB1-like isoform X1 [K03006; EC 2.7.7.6]
106169073: DNA-directed RNA polymerase II subunit RPB3 isoform X1 [K03011]
106150832: DNA-directed RNA polymerase II subunit RPB11 [K03008]
106150945: DNA-directed RNA polymerase II subunit RPB11-like [K03008]
106176806: DNA-directed RNA polymerase II subunit RPB4 [K03012]
106178337: DNA-directed RNA polymerase II subunit RPB4 [K03012]
106178021: DNA-directed RNA polymerase II subunit RPB7 [K03015]
106164217: DNA-directed RNA polymerase II subunit RPB9 [K03017]
106152933: DNA-directed RNA polymerase II subunit GRINL1A-like [K21987]
106174051: DNA-directed RNA polymerase II subunit GRINL1A [K21987]
LOC106172009 (106172009): DNA-directed RNA polymerase III subunit RPC2-like [K03021; EC 2.7.7.6]
106180633: DNA-directed RNA polymerase III subunit RPC1 isoform X1 [K03018; EC 2.7.7.6]
106180493: DNA-directed RNA polymerases I and III subunit RPAC2-like [K03020]
106180501: DNA-directed RNA polymerases I and III subunit RPAC2 [K03020]
106156048: DNA-directed RNA polymerases I and III subunit RPAC1 [K03027]
106175868: DNA-directed RNA polymerase III subunit RPC3 [K03023]
106175877: DNA-directed RNA polymerase III subunit RPC3-like [K03023]
106153992: DNA-directed RNA polymerase III subunit RPC4 [K03026]
106177033: DNA-directed RNA polymerase III subunit RPC4-like [K03026]
106152189: DNA-directed RNA polymerase III subunit RPC5 isoform X1 [K14721]
106153258: DNA-directed RNA polymerase III subunit RPC6 [K03025]
106151188: DNA-directed RNA polymerase III subunit RPC7-like [K03024]
LOC106179070 (106179070): DNA-directed RNA polymerase III subunit RPC8 [K03022]
106172724: DNA-directed RNA polymerase III subunit RPC9 [K25304]
106179043: DNA-directed RNA polymerase III subunit RPC10 [K03019]
106168053: DNA-directed RNA polymerase I subunit RPA2 [K03002; EC 2.7.7.6]
106172743: DNA-directed RNA polymerase I subunit RPA1 [K02999; EC 2.7.7.6]
106168163: DNA-directed RNA polymerase I subunit RPA43-like [K03004]
106168196: DNA-directed RNA polymerase I subunit RPA43 [K03004]
106157678: DNA-directed RNA polymerase I subunit RPA49 isoform X1 [K03005]
106174063: DNA-directed RNA polymerases I, II, and III subunit RPABC1 isoform X1 [K03013]
112041238: DNA-directed RNA polymerases I, II, and III subunit RPABC1-like [K03013]
LOC106168843 (106168843): DNA-directed RNA polymerases I, II, and III subunit RPABC2 [K03014]
106179848: DNA-directed RNA polymerases I, II, and III subunit RPABC3 [K03016]
